# protein > synthesis > ribosomal protein > eukaryotic > 40S subunit > S30

Organism: Physcomitrium patens
Source: MapMan bin assignment (MapMan 3, cosmoss V1.6)

Genes assigned to this bin (4):
- Pp1s22_155V6.1
- Pp1s22_171V6.1
- Pp1s283_53V6.1
- Pp1s97_259V6.1

Identifier: 29.2.1.2.1.30
Parent bin: protein > synthesis > ribosomal protein > eukaryotic > 40S subunit
